Triacylglycerol metabolism in Eutrema salsugineum

Organism: Eutrema salsugineum. PlantSEED functional roles with their genes and reactions; genes were assigned by protein similarity to curated Arabidopsis enzymes.

Glycerol-3-phosphate acyltransferase (EC 2.3.1.15)
  genes: Thhalv10013846m, Thhalv10007347m, Thhalv10028577m, Thhalv10007168m, Thhalv10007540m
  Glycerol-3-phosphate + Acyl-[acyl-carrier protein] <=> ACP + ACYL-SN-GLYCEROL-3P
  Glycerol-3-phosphate + Palmitoyl-CoA <=> CoA + 1-Palmitoylglycerol 3-phosphate
  Glycerol-3-phosphate + strcoa <=> CoA + 1-octadecanoyl-sn-glycerol 3-phosphate
1-acyl-sn-glycerol-3-phosphate acyltransferase (EC 2.3.1.51)
  genes: Thhalv10025308m, Thhalv10011593m, Thhalv10006028m, Thhalv10018706m, Thhalv10020918m, Thhalv10018678m, Thhalv10025500m, Thhalv10018972m
  Acyl-[acyl-carrier protein] + ACYL-SN-GLYCEROL-3P <=> ACP + L-PHOSPHATIDATE
  Palmitoyl-CoA + 1-Palmitoylglycerol 3-phosphate <=> CoA + dipalmitoyl phosphatidate
Phospholipid:diacylglycerol acyltransferase (EC 2.3.1.158)
  genes: Thhalv10012888m, Thhalv10023446m, Thhalv10007564m
  1,2-Diacyl-sn-glycerol + Lecithin <=> 2-Lysophosphatidylcholines + Triacylglycerols
Phosphatidate phosphatase (EC 3.1.3.4)
  genes: Thhalv10021929m, Thhalv10020998m, Thhalv10008246m, Thhalv10000962m, Thhalv10006516m
  H2O + dipalmitoyl phosphatidate => Phosphate + 1,2-dipalmitoylglycerol
Diacylglycerol O-acyltransferase (EC 2.3.1.20)
  genes: Thhalv10013378m, Thhalv10022645m, Thhalv10011577m, Thhalv10003409m, Thhalv10010550m, Thhalv10029434m, Thhalv10015985m, Thhalv10015808m, Thhalv10026593m
  Butyryl-CoA + 1,2-dibutyrin <=> CoA + Tributyrin

Class: Lipids

MetaCyc pathways covered: diacylglycerol and triacylglycerol biosynthesis